L-homocysteine biosynthesis in Phytopseudomonas daroniae

Class: Amino-acid biosynthesis. Proteins placed by automatic annotation (unreviewed entries).

Sub-pathway: L-homocysteine from S-adenosyl-L-homocysteine
Step 1 of 1: adenosylhomocysteinase (EC 3.13.2.1). Genes: ahcY (DNK06_10820, A0A4Q9QP94)
  S-adenosyl-L-homocysteine + H2O = L-homocysteine + adenosine [RHEA:21708]
